L-proline degradation into L-glutamate in Colletotrichum sidae

Class: Amino-acid degradation. Proteins placed by automatic annotation (unreviewed entries).

Sub-pathway: L-glutamate from L-proline
Step 2 of 2: L-glutamate gamma-semialdehyde dehydrogenase (EC 1.2.1.88). Genes: C8034_v010512 (A0A4R8TJY2), C8034_v007465 (A0A4R8TQU8)
  L-glutamate 5-semialdehyde + NAD(+) + H2O = L-glutamate + NADH + 2 H(+) [RHEA:30235]
